Biosynthesis of vancomycin group antibiotics - Micromonospora sp. HM134
KEGG pathway mich01055
Organism: Micromonospora sp. HM134 (Prokaryotes > Bacteria > Actinomycetota > Micromonospora)
Genes are placed on KEGG's reference pathway by orthology. The organism may not use every step.
Class: Metabolism > Metabolism of terpenoids and polyketides

Reactions:
* dTDP-glucose => dTDP-4-oxo-6-deoxy-D-glucose. dTDP-glucose <=> dTDP-4-oxo-6-deoxy-D-glucose + H2O (R06513, EC 4.2.1.46). Catalysed by dTDP-glucose 4,6-dehydratase: rfbB (FJK98_12215), rfbB (FJK98_18910), FJK98_32510.
* 3,5-Dihydroxyphenylglyoxylate => 3,5-Dihydroxy-phenylglycine. 3,5-Dihydroxy-phenylglycine + 2-Oxoglutarate <=> 3,5-Dihydroxyphenylglyoxylate + L-Glutamate (R06634, EC 2.6.1.103). Catalysed by (S)-3,5-dihydroxyphenylglycine transaminase: FJK98_16510.
* L-Tyrosine + 4-Hydroxyphenylglyoxylate => 3-(4-Hydroxyphenyl)pyruvate + L-4-Hydroxyphenylglycine. 4-Hydroxyphenylglyoxylate + L-Tyrosine <=> L-4-Hydroxyphenylglycine + 3-(4-Hydroxyphenyl)pyruvate (R06626, EC 2.6.1.103). Catalysed by (S)-3,5-dihydroxyphenylglycine transaminase: FJK98_16510.
* 3-(4-Hydroxyphenyl)pyruvate => (S)-4-Hydroxymandelate. 3-(4-Hydroxyphenyl)pyruvate + Oxygen <=> (S)-4-Hydroxymandelate + CO2 (R06632, EC 1.13.11.46). Catalysed by 4-hydroxymandelate synthase: hppD (FJK98_16440).
* (S)-4-Hydroxymandelate => 4-Hydroxyphenylglyoxylate. (S)-4-Hydroxymandelate + Oxygen <=> 4-Hydroxyphenylglyoxylate + Hydrogen peroxide (R06633, EC 1.1.3.46). Catalysed by 4-hydroxymandelate oxidase: FJK98_14210, FJK98_16505.
